Organism: Eragrostis curvula
Source: MapMan bin assignment (PLAZA 5.0)

Genes assigned to this bin (2):
- EJB05_16616
- EJB05_16648

MapMan bin: Secondary metabolism > terpenoids > methylerythritol phosphate (MEP) pathway > 4-diphosphocytidyl-2-C-methyl-D-erythritol kinase
Identifier: 9.1.2.5
Parent bin: Secondary metabolism > terpenoids > methylerythritol phosphate (MEP) pathway
